Processing of Capped Intronless Pre-mRNA

Organism: Drosophila melanogaster
Source: Reactome R-DME-75067; GO: mRNA 3'-end processing (GO:0031124)

Inferred computationally, by protein orthology, from the curated human pathway; names of forms and residue numbers follow that pathway's proteins.

PMID: 10571029, 12408966, 7597053, 12242288, 11031238

Parent pathway: Metabolism of RNA
Sub-pathways:
- SLBP independent Processing of Histone Pre-mRNAs
- SLBP Dependent Processing of Replication-Dependent Histone Pre-mRNAs
- Processing of Intronless Pre-mRNAs

Participating genes (sub-pathways included) (31): CG10669, CG18011, CG18476, CG6689, Cbp20, Cbp80, Clp, Cpsf100, Cpsf160, Cpsf5, Cpsf6, Cpsf73, CstF50, CstF64, Fip1, Lsm10, Lsm11, Pabp2, Pcf11, SNRPG, Slbp, SmB, SmD3, SmE, SmF, Sym, Wdr33, cbc, hrg, mld, su(f)